# Arginine and proline metabolism - Grimontia kaedaensis
KEGG pathway gkd00330
Organism: Grimontia kaedaensis (Prokaryotes > Bacteria > other Gammaproteobacteria > Grimontia)
Genes are placed on KEGG's reference pathway by orthology. The organism may not use every step.
Class: Metabolism > Amino acid metabolism

[Proline biosynthesis, glutamate => proline (module M00015, complete in this genome)]
(1) L-Glutamate => L-Glutamyl 5-phosphate. ATP + L-Glutamate <=> ADP + L-Glutamyl 5-phosphate (R00239, EC 2.7.2.11). Catalysed by glutamate 5-kinase: proB (K6Q96_13185).
(2) L-Glutamyl 5-phosphate => L-Glutamate 5-semialdehyde. L-Glutamate 5-semialdehyde + Orthophosphate + NADP+ <=> L-Glutamyl 5-phosphate + NADPH + H+ (R03313, EC 1.2.1.41). Catalysed by glutamate-5-semialdehyde dehydrogenase: K6Q96_13180.
(3) L-Glutamate 5-semialdehyde <=> (S)-1-Pyrroline-5-carboxylate. L-Glutamate 5-semialdehyde <=> (S)-1-Pyrroline-5-carboxylate + H2O (R03314). Non-enzymatic.
(4) (S)-1-Pyrroline-5-carboxylate <=> L-Proline. L-Proline + NADP+ <=> (S)-1-Pyrroline-5-carboxylate + NADPH + H+ (R01251, EC 1.5.1.2). Catalysed by pyrroline-5-carboxylate reductase: proC (K6Q96_02340).

[Proline degradation, proline => glutamate (module M00970, complete in this genome)]
(1) L-Proline => (S)-1-Pyrroline-5-carboxylate. L-Proline + Quinone <=> (S)-1-Pyrroline-5-carboxylate + Hydroquinone (R01253, EC 1.5.5.2). Catalysed by RHH-type transcriptional regulator, proline utilization regulon repressor / proline dehydrogenase / delta 1-pyrroline-5-carboxylate dehydrogenase: putA (K6Q96_24740).
(2) (S)-1-Pyrroline-5-carboxylate <=> L-Glutamate 5-semialdehyde. L-Glutamate 5-semialdehyde <=> (S)-1-Pyrroline-5-carboxylate + H2O (R03314). Non-enzymatic.
(3) L-Glutamate 5-semialdehyde => L-Glutamate. L-Glutamate 5-semialdehyde + NADP+ + H2O <=> L-Glutamate + NADPH + H+ (R13148, EC 1.2.1.88). Catalysed by RHH-type transcriptional regulator, proline utilization regulon repressor / proline dehydrogenase / delta 1-pyrroline-5-carboxylate dehydrogenase: putA.

[GABA biosynthesis, prokaryotes, putrescine => GABA (module M00136, partly present)]
(1) Putrescine => gamma-L-Glutamylputrescine. Reaction R07414. No gene is listed for this step.
(2) gamma-L-Glutamylputrescine => gamma-Glutamyl-gamma-aminobutyraldehyde. gamma-L-Glutamylputrescine + H2O + Oxygen <=> gamma-Glutamyl-gamma-aminobutyraldehyde + Ammonia + Hydrogen peroxide (R07415, EC 1.4.3.-). Catalysed by gamma-glutamylputrescine oxidase: K6Q96_05270, K6Q96_05280, K6Q96_11135.
(3) gamma-Glutamyl-gamma-aminobutyraldehyde => 4-(L-gamma-Glutamylamino)butanoate. gamma-Glutamyl-gamma-aminobutyraldehyde + NAD+ + H2O <=> 4-(L-gamma-Glutamylamino)butanoate + NADH + H+ (R07417, EC 1.2.1.99). Catalysed by 4-(gamma-glutamylamino)butanal dehydrogenase: K6Q96_05290. Alternatively: gamma-Glutamyl-gamma-aminobutyraldehyde + NADP+ + H2O <=> 4-(L-gamma-Glutamylamino)butanoate + NADPH + H+ (R07418, EC 1.2.1.99). Catalysed by 4-(gamma-glutamylamino)butanal dehydrogenase: K6Q96_05290.
(4) 4-(L-gamma-Glutamylamino)butanoate => 4-Aminobutanoate. Reaction R07419. No gene is listed for this step.

[Arginine succinyltransferase pathway, arginine => glutamate (module M00879, partly present)]
(1) L-Arginine => N2-Succinyl-L-arginine. Succinyl-CoA + L-Arginine <=> CoA + N2-Succinyl-L-arginine (R00832, EC 2.3.1.109). Catalysed by arginine N-succinyltransferase: astA (K6Q96_01070).
(2) N2-Succinyl-L-arginine => N2-Succinyl-L-ornithine. Reaction R04189. No gene is listed for this step.
(3) N2-Succinyl-L-ornithine => N-Succinyl-L-glutamate 5-semialdehyde. Reaction R04217. No gene is listed for this step.
(4) N-Succinyl-L-glutamate 5-semialdehyde => N-Succinyl-L-glutamate. N-Succinyl-L-glutamate 5-semialdehyde + NAD+ + H2O <=> N-Succinyl-L-glutamate + NADH + H+ (R05049, EC 1.2.1.71). Catalysed by succinylglutamic semialdehyde dehydrogenase: astD (K6Q96_01075).
(5) N-Succinyl-L-glutamate => L-Glutamate. N-Succinyl-L-glutamate + H2O <=> L-Glutamate + Succinate (R00411, EC 3.5.1.96). Catalysed by succinylglutamate desuccinylase: K6Q96_08250.

[Polyamine biosynthesis, arginine => agmatine => putrescine => spermidine (module M00133, partly present)]
(1) L-Arginine => Agmatine. L-Arginine <=> Agmatine + CO2 (R00566, EC 4.1.1.19). Catalysed by arginine decarboxylase: adiA (K6Q96_11615); arginine decarboxylase: speA (K6Q96_12675).
(2) Agmatine => Putrescine. Agmatine + H2O <=> Putrescine + Urea (R01157, EC 3.5.3.11). Catalysed by agmatinase: speB (K6Q96_12680), speB (K6Q96_22350).
(3) New starting compound: S-Adenosyl-L-methionine => S-Adenosylmethioninamine. Reaction R00178. No gene is listed for this step.
(4) S-Adenosylmethioninamine + Putrescine => Spermidine. Reaction R01920. No gene is listed for this step.

[Further reactions]
- (S)-1-Pyrroline-5-carboxylate <=> L-Proline. L-Proline + NAD+ <=> (S)-1-Pyrroline-5-carboxylate + NADH + H+ (R01248, EC 1.5.1.2). Catalysed by pyrroline-5-carboxylate reductase: proC.
- L-Arginine => L-Ornithine. L-Arginine + H2O <=> L-Ornithine + Urea (R00551, EC 3.5.3.1). Catalysed by arginase: rocF (K6Q96_19740).
- 4-Guanidinobutanamide => 4-Guanidinobutanoate. 4-Guanidinobutanamide + H2O <=> 4-Guanidinobutanoate + Ammonia (R03180, EC 3.5.1.4). Catalysed by amidase: K6Q96_09630.
- Putrescine => N-Acetylputrescine. Acetyl-CoA + Putrescine <=> CoA + N-Acetylputrescine (R01154, EC 2.3.1.57). Catalysed by diamine N-acetyltransferase: speG (K6Q96_10555).
- Putrescine => 4-Aminobutyraldehyde. Putrescine + Pyruvate <=> 4-Aminobutyraldehyde + L-Alanine (R08714, EC 2.6.1.113). Catalysed by putrescine---pyruvate transaminase: K6Q96_05245.
- L-Aspartate 4-semialdehyde + Putrescine => Carboxyspermidine. Putrescine + L-Aspartate 4-semialdehyde + NADPH + H+ <=> Carboxyspermidine + H2O + NADP+ (R09079, EC 1.5.1.43). Catalysed by carboxynorspermidine synthase: K6Q96_11285.
- Carboxyspermidine => Spermidine. Carboxyspermidine <=> Spermidine + CO2 (R09081, EC 4.1.1.96). Catalysed by carboxynorspermidine decarboxylase: nspC (K6Q96_11280).
- Creatinine => N-Methylhydantoin. Creatinine + H2O <=> N-Methylhydantoin + Ammonia (R02922, EC 3.5.4.21). Catalysed by cytosine/creatinine deaminase: K6Q96_22620.
- L-Glutamate 5-semialdehyde => L-Glutamate. L-Glutamate 5-semialdehyde + NAD+ + H2O <=> L-Glutamate + NADH + H+ (R00245, EC 1.2.1.88). Catalysed by RHH-type transcriptional regulator, proline utilization regulon repressor / proline dehydrogenase / delta 1-pyrroline-5-carboxylate dehydrogenase: putA.
- (S)-1-Pyrroline-5-carboxylate => L-Glutamate. (S)-1-Pyrroline-5-carboxylate + NAD+ + 2 H2O <=> L-Glutamate + NADH + H+ (R00707, EC 1.2.1.88). Catalysed by RHH-type transcriptional regulator, proline utilization regulon repressor / proline dehydrogenase / delta 1-pyrroline-5-carboxylate dehydrogenase: putA.
- L-1-Pyrroline-3-hydroxy-5-carboxylate => Hydroxyproline. Hydroxyproline + NAD+ <=> L-1-Pyrroline-3-hydroxy-5-carboxylate + NADH + H+ (R03291, EC 1.5.1.2). Catalysed by pyrroline-5-carboxylate reductase: proC.
- L-1-Pyrroline-3-hydroxy-5-carboxylate => Hydroxyproline. Hydroxyproline + NADP+ <=> L-1-Pyrroline-3-hydroxy-5-carboxylate + NADPH + H+ (R03293, EC 1.5.1.2). Catalysed by pyrroline-5-carboxylate reductase: proC.
- L-4-Hydroxyglutamate semialdehyde => L-erythro-4-Hydroxyglutamate. L-erythro-4-Hydroxyglutamate + NADH + H+ <=> L-4-Hydroxyglutamate semialdehyde + NAD+ + H2O (R05051, EC 1.2.1.88). Catalysed by RHH-type transcriptional regulator, proline utilization regulon repressor / proline dehydrogenase / delta 1-pyrroline-5-carboxylate dehydrogenase: putA.
- L-erythro-4-Hydroxyglutamate => (4R)-4-Hydroxy-2-oxoglutarate. L-erythro-4-Hydroxyglutamate + 2-Oxoglutarate <=> (4R)-4-Hydroxy-2-oxoglutarate + L-Glutamate (R05052, EC 2.6.1.1). Catalysed by aspartate aminotransferase: K6Q96_21190.
- L-1-Pyrroline-3-hydroxy-5-carboxylate => L-erythro-4-Hydroxyglutamate. L-1-Pyrroline-3-hydroxy-5-carboxylate + NAD+ + 2 H2O <=> L-erythro-4-Hydroxyglutamate + NADH + H+ (R04444, EC 1.2.1.88). Catalysed by RHH-type transcriptional regulator, proline utilization regulon repressor / proline dehydrogenase / delta 1-pyrroline-5-carboxylate dehydrogenase: putA.
- L-1-Pyrroline-3-hydroxy-5-carboxylate => L-erythro-4-Hydroxyglutamate. L-1-Pyrroline-3-hydroxy-5-carboxylate + NADP+ + 2 H2O <=> L-erythro-4-Hydroxyglutamate + NADPH + H+ (R04445, EC 1.2.1.88). Catalysed by RHH-type transcriptional regulator, proline utilization regulon repressor / proline dehydrogenase / delta 1-pyrroline-5-carboxylate dehydrogenase: putA.
- 1,3-Diaminopropane + L-Aspartate 4-semialdehyde => Carboxynorspermidine. 1,3-Diaminopropane + L-Aspartate 4-semialdehyde + NADPH + H+ <=> Carboxynorspermidine + H2O + NADP+ (R09080, EC 1.5.1.43). Catalysed by carboxynorspermidine synthase: K6Q96_11285.
- Carboxynorspermidine => Norspermidine. Carboxynorspermidine <=> Norspermidine + CO2 (R09082, EC 4.1.1.96). Catalysed by carboxynorspermidine decarboxylase: nspC.

[Modules complete in this genome]
- Proline biosynthesis, glutamate => proline (M00015)
- Proline degradation, proline => glutamate (M00970)
